Pyrroloquinoline quinone biosynthesis in Tateyamaria omphalii

Class: Cofactor biosynthesis. Proteins placed by automatic annotation (unreviewed entries).

Member: pyrroloquinoline-quinone synthase (EC 1.3.3.11). Genes: pqqC (BWR18_20585, A0A1P8N1U6)
  6-(2-amino-2-carboxyethyl)-7,8-dioxo-1,2,3,4,7,8-hexahydroquinoline-2,4-dicarboxylate + 3 O2 = pyrroloquinoline quinone + 2 H2O2 + 2 H2O + H(+) [RHEA:10692]
Member: PqqA peptide cyclase (EC 1.21.98.4). Genes: pqqE (BWR18_20575, A0A1P8N1R1)
  [PQQ precursor protein] + S-adenosyl-L-methionine = E-Y cross-linked-[PQQ precursor protein] + 5'-deoxyadenosine + L-methionine + H(+) [RHEA:56836]
Other members. Genes: BWR18_20580 (A0A1P8N1Q7), pqqA (BWR18_20595, A0A1P8N1R9)
